Carbohydrate-active enzymes of one genome, by CAZy family (locus or protein name [GenBank protein]).
Glycoside Hydrolases (GH) in 1 proteins

GHnc (1): SEA_AZULA_19 [QNJ57830.1]

This is Gordonia phage Azula.